# Chromatin organisation > nucleosome remodeling > other chromatin remodeling activities > SMARCAL1-like group

Organism: Lupinus albus
Source: MapMan bin assignment (PLAZA 5.0)

Chromatin organisation > nucleosome remodeling > other chromatin remodeling activities > SMARCAL1-like group > chromatin remodeling factor (SMARCAL1) (2):
Lalb_Chr13g0299021, Lalb_Chr22g0355251

Identifier: 12.4.8.4
Parent bin: Chromatin organisation > nucleosome remodeling > other chromatin remodeling activities
Child terms with annotated genes: Chromatin organisation > nucleosome remodeling > other chromatin remodeling activities > SMARCAL1-like group > chromatin remodeling factor (SMARCAL1) (2)
